Polyketide sugar unit biosynthesis - Streptomyces tuirus
KEGG pathway stui00523
Organism: Streptomyces tuirus (Prokaryotes > Bacteria > Actinomycetota > Streptomyces)
Genes are placed on KEGG's reference pathway by orthology. The organism may not use every step.
Class: Metabolism > Metabolism of terpenoids and polyketides

dTDP-L-Rha biosynthesis, Glc-1P => dTDP-L-Rha (module M00793, complete in this genome)
Step 1: D-Glucose 1-phosphate => dTDP-glucose. dTTP + D-Glucose 1-phosphate <=> Diphosphate + dTDP-glucose (R02328, EC 2.7.7.24). Catalysed by glucose-1-phosphate thymidylyltransferase: GCM10017668_04210.
Step 2: dTDP-glucose => dTDP-4-oxo-6-deoxy-D-glucose. dTDP-glucose <=> dTDP-4-oxo-6-deoxy-D-glucose + H2O (R06513, EC 4.2.1.46). Catalysed by dTDP-glucose 4,6-dehydratase: GCM10017668_04200, GCM10017668_56680, GCM10017668_67180.
Step 3: dTDP-4-oxo-6-deoxy-D-glucose <=> dTDP-4-dehydro-beta-L-rhamnose (R06514, EC 5.1.3.13). Catalysed by dTDP-4-dehydrorhamnose 3,5-epimerase: rmlC (GCM10017668_04170).
Step 4: dTDP-4-dehydro-beta-L-rhamnose => dTDP-L-rhamnose. dTDP-L-rhamnose + NADP+ <=> dTDP-4-dehydro-beta-L-rhamnose + NADPH + H+ (R02777, EC 1.1.1.133). Catalysed by dTDP-4-dehydrorhamnose reductase: rfbD (GCM10017668_04190).

Further reactions
- dTDP-6-deoxy-beta-L-talose <=> dTDP-L-rhamnose (R10279, EC 5.1.3.25). Catalysed by dTDP-L-rhamnose 4-epimerase: GCM10017668_57010.

Compounds on the reference map, across all species
D-Glucose 1-phosphate; dTDP-4-dehydro-beta-L-rhamnose; dTDP-glucose; dTDP-6-deoxy-beta-L-talose; dTDP-L-rhamnose; dTDP-4-amino-4,6-dideoxy-D-glucose; dTDP-D-glucuronate; dTDP-3,4-dioxo-2,6-dideoxy-D-glucose; dTDP-D-fucose; dTDP-4-dimethylamino-4,6-dideoxy-5-C-methyl-D-allose; dTDP-4-oxo-5-C-methyl-L-rhamnose; dTDP-4-amino-4,6-dideoxy-5-C-methyl-D-allose; dTDP-4-oxo-6-deoxy-D-glucose; dTDP-3-oxo-6-deoxy-D-glucose; dTDP-3-oxo-4,6-dideoxy-D-glucose; dTDP-3-amino-3,4,6-trideoxy-D-glucose; dTDP-D-desosamine; dTDP-6-deoxy-D-allose; dTDP-3-methyl-4-oxo-2,6-dideoxy-L-allose; dTDP-L-mycarose; Maltol; dTDP-L-megosamine; dTDP-L-olivose; dTDP-L-oleandrose; dTDP-4-oxo-2,6-dideoxy-D-glucose; dTDP-3-amino-3,6-dideoxy-D-glucose; dTDP-4-oxo-6-deoxy-D-allose; dTDP-4-oxo-2,6-dideoxy-L-mannose; dTDP-4-oxo-2,6-dideoxy-D-allose; dTDP-D-mycaminose; dTDP-3-amino-2,3,6-trideoxy-4-keto-D-glucose; dTDP-5-dimethyl-L-lyxose; dTDP-3-oxo-2,6-dideoxy-D-glucose; dTDP-2,6-dideoxy-D-kanosamine; dTDP-D-angolosamine; dTDP-4-oxo-2,3,6-trideoxy-D-glucose; dTDP-4-amino-2,3,4,6-tetradeoxy-D-glucose; dTDP-D-forosamine; dTDP-3-methyl-4-oxo-2,6-dideoxy-D-glucose; dTDP-3-amino-3,6-dideoxy-alpha-D-galactopyranose; dTDP-3-dimethylamino-3,6-dideoxy-alpha-D-galactopyranose; dTDP-3-dehydro-6-deoxy-alpha-D-galactopyranose; dTDP-3-acetamido-3,6-dideoxy-alpha-D-galactopyranose; dTDP-alpha-D-fucofuranose; dTDP-3-O-methyl-4-oxo-2,6-dideoxy-L-mannose; dTDP-3-N,N-dimethylamino-2,3,6-trideoxy-4-keto-D-glucose; dTDP-3-N,N-dimethylamino-4-oxo-2,3,6-trideoxy-L-allose; dTDP-4-hydroxyamino-4,6-dideoxy-alpha-D-glucose; dTDP-4-deoxy-4-thio-alpha-D-digitoxose; dTDP-3-O-methyl-beta-L-rhamnose; dTDP-4-oxo-alpha-D-xylose; dTDP-4-oxo-2-deoxy-alpha-D-pentos-2-ene; dTDP-4-oxo-2-deoxy-beta-L-xylose; dTDP-4-amino-2,4-dideoxy-beta-L-xylose; dTDP-4-methylamino-2,4-dideoxy-beta-L-xylose; dTDP-4-ethylamino-3-O-methyl-2,4-dideoxy-L-threo-pentopyranose; dTDP-3-methyl-4-oxo-alpha-D-ribopyranose; dTDP-madurosamine

Modules complete in this genome
- dTDP-L-Rha biosynthesis, Glc-1P => dTDP-L-Rha (M00793)

Related pathways
- Novobiocin biosynthesis; Amino sugar and nucleotide sugar metabolism; Streptomycin biosynthesis; Biosynthesis of enediyne antibiotics
